Organism: Leptolinea tardivitalis. Proteins placed by automatic annotation (unreviewed entries).

Sub-pathway: UDP-alpha-D-glucuronate from UDP-alpha-D-glucose
Step 1 of 1: UDP-glucose 6-dehydrogenase (EC 1.1.1.22). Genes: ADM99_01485 (A0A0P6X1H6)
  UDP-alpha-D-glucose + 2 NAD(+) + H2O = UDP-alpha-D-glucuronate + 2 NADH + 3 H(+) [RHEA:23596]

Pathway: UDP-alpha-D-glucuronate biosynthesis (nucleotide-sugar biosynthesis) in Leptolinea tardivitalis.
